DUMP biosynthesis in Thermobacillus composti KWC4

Class: Pyrimidine metabolism. Proteins placed by automatic annotation (unreviewed entries).

Sub-pathway: dUMP from dCTP (dUTP route)
Step 2 of 2: dUTP diphosphatase (EC 3.6.1.23). Genes: dut (Theco_2048, L0EG87)
  dUTP + H2O = dUMP + diphosphate + H(+) [RHEA:10248]
